Lipoate biosynthesis in Aureispira CCB-E

Genome GCF_031326345.1 (Bacteroidota); 2 of 3 orthologous groups present.

- LipA, Lipoate synthase (COG0320; EC 2.8.1.8): QP953_RS09520 (WP_052592737.1, 291 aa)
- LipB, Lipoate-protein ligase B (COG0321; EC 2.3.1.181): QP953_RS18395 (WP_309552287.1, 233 aa)
Not found in this genome: LplA (COG0095)
